Organism: Callithrix jacchus

Ligands in cell-cell communication lists:
NCAM1: listed by ConnectomeDB2025; inferred from the human pair; PMID 16226035
[this receptor]: listed by ConnectomeDB2025; inferred from the human pair; PMID 12504588
ROBO2: listed by ConnectomeDB2025; inferred from the human pair; PMID 12504588
ROBO3: listed by ConnectomeDB2025; inferred from the human pair; PMID 16226035
SLIT1: listed by ConnectomeDB2025; inferred from the human pair; PMID 10433822, 24560577
SLIT2: listed by ConnectomeDB2025; inferred from the human pair; PMID 10102268
SLIT3: listed by ConnectomeDB2025; inferred from the human pair; PMID 19741192, 29504949

Receptor: ROBO1